One subsystem of Paraburkholderia_fungorum_MAG_03__testmultiplegenomes_RAST_fbamodel_SEED_model (TheMEMOLab/SalmonMicrobialGenomeAtlas_SMGA), a genome-scale metabolic model of Paraburkholderia fungorum: 5 reactions and 4 genes.
The model file names no subsystems; reactions are grouped by the subsystem or pathway that their identifiers have in BiGG, VMH, KEGG or MetaCyc, so a group may be only a fragment of its pathway.

reaction | equation | compartment | EC | gene rule | PMID
1D myo Inositol 1 phosphate phosphohydrolase | H2O + Inositol 1-phosphate => Phosphate + L-Inositol | cytosol_0 | 3.1.3.25 | Paraburkholderia_fungorum_MAG_03__testmultiplegenomes.RAST.CDS.1644 | -
ATP:5-dehydro-2-deoxy-D-gluconate 6-phosphotransferase | ATP + 5-Dehydro-2-deoxy-D-gluconate => ADP + H+ + DKHP | cytosol_0 | 2.7.1.92 | Paraburkholderia_fungorum_MAG_03__testmultiplegenomes.RAST.CDS.15 | -
5 Deoxy glucuranate isomerase | 5-Deoxy glucuronic acid <=> DKH | cytosol_0 | 5.3.1.- | Paraburkholderia_fungorum_MAG_03__testmultiplegenomes.RAST.CDS.18 | -
1D myo Inositol 4 phosphate phosphohydrolase | H2O + Inositol 4-phosphate => Phosphate + L-Inositol | cytosol_0 | 3.1.3.25 | Paraburkholderia_fungorum_MAG_03__testmultiplegenomes.RAST.CDS.1644 | -
2,4,6/3,5-Pentahydroxycyclohexanone hydro-lyase | 2-Inosose => H2O + DKDI | cytosol_0 | 4.2.1.44 | Paraburkholderia_fungorum_MAG_03__testmultiplegenomes.RAST.CDS.17 | -

Genes: Paraburkholderia_fungorum_MAG_03__testmultiplegenomes.RAST.CDS.1644, Paraburkholderia_fungorum_MAG_03__testmultiplegenomes.RAST.CDS.15, Paraburkholderia_fungorum_MAG_03__testmultiplegenomes.RAST.CDS.18, Paraburkholderia_fungorum_MAG_03__testmultiplegenomes.RAST.CDS.17

Subsystem: Inositol phosphate metabolism